Porphyrin and chlorophyll metabolism in Francisella noatunensis subsp. orientalis (strain Toba 04)
Subsystem of Path2Models BMID000000142311, a genome-scale metabolic model of Francisella noatunensis subsp. orientalis (strain Toba 04). It holds 12 reactions and 11 genes.
The model assigns no subsystems; reactions are grouped by the KEGG pathway of their KEGG reaction, so a group may be only a fragment of its pathway. Arrows are two-way because the pipeline did not curate directions.

- 2 H(+) + heme b <-> Fe(2+) + Protoporphyrin in the intracellular. protoheme ferro-lyase (protoporphyrin-forming) (EC 4.99.1.1), encoded by OOM_1735.
- 4 H(+) + 4 Fe(2+) + dioxygen <-> 4 Fe(3+) + 2 H2O in the intracellular. Fe(II):oxygen oxidoreductase (EC 1.16.3.1), encoded by OOM_1349.
- 4 H(+) + uroporphyrinogen III(8-) <-> 4 CO(2) + coproporphyrinogen III(4-) in the intracellular. Uroporphyrinogen-III carboxy-lyase (EC 4.1.1.37), encoded by OOM_0542.
- 2 CO(2) + 2 5'-deoxyadenosine + protoporphyrinogen(2-) + 2 L-methionine zwitterion <-> 2 S-adenosyl-L-methionine + coproporphyrinogen III(4-) in the intracellular. coproporphyrinogen-III:S-adenosyl-L-methionine oxidoreductase(decarboxylating) (EC 1.3.99.22), encoded by OOM_0579 or OOM_1443.
- 2 H(+) + dioxygen + coproporphyrinogen III(4-) <-> 2 CO(2) + 2 H2O + protoporphyrinogen(2-) in the intracellular. Coproporphyrinogen:oxygen oxidoreductase(decarboxylating) (EC 1.3.3.3), encoded by OOM_1443 or OOM_0579.
- 4 H(+) + uroporphyrinogen I <-> 4 CO(2) + coproporphyrinogen I in the intracellular. Uroporphyrinogen I carboxy-lyase (EC 4.1.1.37), encoded by OOM_0542.
- H2O + uroporphyrinogen III(8-) <-> preuroporphyrinogen(8-) in the intracellular. Hydroxymethylbilane hydro-lyase(cyclizing) (EC 4.2.1.75), encoded by OOM_0881.
- H2O + 4 porphobilinogen(1-) <-> 4 NH4(+) + preuroporphyrinogen(8-) in the intracellular. porphobilinogen:(4-[2-carboxyethyl]-3-[carboxymethyl]pyrrol-2-yl)methyltransferase (hydrolysing) (EC 2.5.1.61, 4.2.1.24, 4.3.1.8), encoded by OOM_0113.
- H(+) + 2 H2O + porphobilinogen(1-) <-> 2 5-aminolevulinate in the intracellular. 5-aminolevulinate hydro-lyase (adding 5-aminolevulinate and cyclizing; porphobilinogen-forming) (EC 4.2.1.24), encoded by OOM_1131.
- 5-aminolevulinate <-> (S)-4-amino-5-oxopentanoic acid zwitterion in the intracellular. (S)-4-Amino-5-oxopentanoate 4,5-aminomutase (EC 5.4.3.8), encoded by OOM_1487.
- H(+) + NADPH + L-glutamyl-tRNA(Glu) <-> (S)-4-amino-5-oxopentanoic acid zwitterion + NADP(+) + tRNA(Glu) in the intracellular. L-glutamate-semialdehyde: NADP+ oxidoreductase(L-glutamyl-tRNA(Glu)-forming) (EC 1.2.1.70), encoded by OOM_0659.
- ATP + L-glutamate + tRNA(Glu) <-> diphosphate(3-) + AMP + L-glutamyl-tRNA(Glu) in the intracellular. L-glutamate:tRNA(Glu) ligase (AMP-forming) (EC 6.1.1.17, 6.1.1.24), encoded by OOM_0205.